UMP biosynthesis via de novo pathway in Pseudomonas vranovensis

Class: Pyrimidine metabolism. Proteins placed by automatic annotation (unreviewed entries).

Sub-pathway: (S)-dihydroorotate from bicarbonate
Step 1 of 3: carbamoyl-phosphate synthase (glutamine-hydrolyzing) (EC 6.3.5.5); glutaminase (EC 3.5.1.2). Genes: carA (BHU25_06255, A0A423DWN1)
  hydrogencarbonate + L-glutamine + 2 ATP + H2O = carbamoyl phosphate + L-glutamate + 2 ADP + phosphate + 2 H(+) [RHEA:18633]
  L-glutamine + H2O = L-glutamate + NH4(+) [RHEA:15889]
Step 1 of 3: carbamoyl-phosphate synthase (glutamine-hydrolyzing) (EC 6.3.5.5); carbamoyl-phosphate synthase (ammonia) (EC 6.3.4.16). Genes: carB (BHU25_06260, A0A423DWN5)
  hydrogencarbonate + L-glutamine + 2 ATP + H2O = carbamoyl phosphate + L-glutamate + 2 ADP + phosphate + 2 H(+) [RHEA:18633]
  hydrogencarbonate + NH4(+) + 2 ATP = carbamoyl phosphate + 2 ADP + phosphate + 2 H(+) [RHEA:18029]
Step 2 of 3: aspartate carbamoyltransferase (EC 2.1.3.2). Genes: pyrB (BHU25_04080, A0A423DY63)
  carbamoyl phosphate + L-aspartate = N-carbamoyl-L-aspartate + phosphate + H(+) [RHEA:20013]
Step 3 of 3: dihydroorotase (EC 3.5.2.3). Genes: pyrC (BHU25_02040, A0A286MLQ9)
  (S)-dihydroorotate + H2O = N-carbamoyl-L-aspartate + H(+) [RHEA:24296]

Sub-pathway: orotate from (S)-dihydroorotate (quinone route)
Step 1 of 1: dihydroorotate dehydrogenase (quinone) (EC 1.3.5.2). Genes: pyrD (BHU25_21340, A0A423D1U5)
  (S)-dihydroorotate + a quinone = orotate + a quinol [RHEA:30187]

Sub-pathway: UMP from orotate
Step 1 of 2: orotate phosphoribosyltransferase (EC 2.4.2.10). Genes: pyrE (BHU25_18185, A0A423D786)
  orotidine 5'-phosphate + diphosphate = orotate + 5-phospho-alpha-D-ribose 1-diphosphate [RHEA:10380]
Step 2 of 2: orotidine-5'-phosphate decarboxylase (EC 4.1.1.23). Genes: pyrF (BHU25_20200, A0A423D4N7)
  orotidine 5'-phosphate + H(+) = UMP + CO2 [RHEA:11596]
